DTTP biosynthesis in Glomus cerebriforme

Class: Pyrimidine metabolism. Proteins placed by automatic annotation (unreviewed entries).

Member: thymidylate synthase (EC 2.1.1.45). Genes: C1645_754007 (A0A397TJY0)
  dUMP + (6R)-5,10-methylene-5,6,7,8-tetrahydrofolate = 7,8-dihydrofolate + dTMP [RHEA:12104]
